Organism: Lotus japonicus
Source: PlantRegMap
Method: promoter scan with the factor's binding motif, no further support

Genes with the motif in their promoter (415):
Lj0g3v0004089, Lj0g3v0005059, Lj0g3v0005609, Lj0g3v0009779, Lj0g3v0010809, Lj0g3v0010839, Lj0g3v0011459, Lj0g3v0012169, Lj0g3v0016829, Lj0g3v0016849, Lj0g3v0016959, Lj0g3v0018029, Lj0g3v0020179, Lj0g3v0021579, Lj0g3v0024169, Lj0g3v0024829, Lj0g3v0045739, Lj0g3v0047479, Lj0g3v0058869, Lj0g3v0061799, Lj0g3v0062369, Lj0g3v0065779, Lj0g3v0068239, Lj0g3v0068249, Lj0g3v0072439,
Lj0g3v0077969, Lj0g3v0079099, Lj0g3v0079109, Lj0g3v0080969, Lj0g3v0082239, Lj0g3v0085559, Lj0g3v0090179, Lj0g3v0091539, Lj0g3v0091829, Lj0g3v0093449, Lj0g3v0093599, Lj0g3v0094059, Lj0g3v0096779, Lj0g3v0097889, Lj0g3v0099189, Lj0g3v0101849, Lj0g3v0102269, Lj0g3v0112099, Lj0g3v0113449, Lj0g3v0114019, Lj0g3v0115119, Lj0g3v0115129, Lj0g3v0115879, Lj0g3v0116749, Lj0g3v0125729,
Lj0g3v0127149, Lj0g3v0131499, Lj0g3v0138879, Lj0g3v0142309, Lj0g3v0148849, Lj0g3v0150209, Lj0g3v0150229, Lj0g3v0152349, Lj0g3v0152859, Lj0g3v0154699, Lj0g3v0154869, Lj0g3v0157519, Lj0g3v0158889, Lj0g3v0159359, Lj0g3v0165369, Lj0g3v0166179, Lj0g3v0174419, Lj0g3v0174829, Lj0g3v0174919, Lj0g3v0175549, Lj0g3v0182229, Lj0g3v0182239, Lj0g3v0185359, Lj0g3v0185369, Lj0g3v0186519,
Lj0g3v0187409, Lj0g3v0188059, Lj0g3v0190699, Lj0g3v0191529, Lj0g3v0191559, Lj0g3v0193449, Lj0g3v0194939, Lj0g3v0198009, Lj0g3v0198019, Lj0g3v0199119, Lj0g3v0199129, Lj0g3v0206029, Lj0g3v0210179, Lj0g3v0211859, Lj0g3v0212959, Lj0g3v0215069, Lj0g3v0216559, Lj0g3v0218789, Lj0g3v0220029, Lj0g3v0226249, Lj0g3v0228809, Lj0g3v0229519, Lj0g3v0237499, Lj0g3v0238849, Lj0g3v0242409,
Lj0g3v0242419, Lj0g3v0242639, Lj0g3v0244429, Lj0g3v0249519, Lj0g3v0253019, Lj0g3v0253519, Lj0g3v0254019, Lj0g3v0255619, Lj0g3v0257049, Lj0g3v0258529, Lj0g3v0261859, Lj0g3v0262529, Lj0g3v0268249, Lj0g3v0268259, Lj0g3v0272059, Lj0g3v0272409, Lj0g3v0273329, Lj0g3v0274419, Lj0g3v0275989, Lj0g3v0278589, Lj0g3v0279559, Lj0g3v0281269, Lj0g3v0281899, Lj0g3v0287639, Lj0g3v0288239,
Lj1g3v0052150, Lj1g3v0052450, Lj1g3v0263050, Lj1g3v0318350, Lj1g3v0395810, Lj1g3v0411240, Lj1g3v0411250, Lj1g3v0411430, Lj1g3v0416360, Lj1g3v0416370, Lj1g3v0526550, Lj1g3v0526560, Lj1g3v0569350, Lj1g3v0592080, Lj1g3v0604820, Lj1g3v0695050, Lj1g3v0705330, Lj1g3v0785970, Lj1g3v0809680, Lj1g3v0841420, Lj1g3v0984290, Lj1g3v1091260, Lj1g3v1091460, Lj1g3v1134150, Lj1g3v1136230,
Lj1g3v1147300, Lj1g3v1147450, Lj1g3v1207800, Lj1g3v1222340, Lj1g3v1222350, Lj1g3v1318260, Lj1g3v1361010, Lj1g3v1364470, Lj1g3v1385210, Lj1g3v1385220, Lj1g3v1527340, Lj1g3v1561400, Lj1g3v1648780, Lj1g3v1787890, Lj1g3v1841250, Lj1g3v1930240, Lj1g3v2035160, Lj1g3v2096020, Lj1g3v2096150, Lj1g3v2295220, Lj1g3v2416540, Lj1g3v2447050, Lj1g3v2448130, Lj1g3v2580730, Lj1g3v2611590,
Lj1g3v2841290, Lj1g3v2979270, Lj1g3v3116330, Lj1g3v3116340, Lj1g3v3137940, Lj1g3v3317290, Lj1g3v3318570, Lj1g3v3328650, Lj1g3v3353980, Lj1g3v3354080, Lj1g3v3354450, Lj1g3v3381190, Lj1g3v3384740, Lj1g3v3388990, Lj1g3v3391170, Lj1g3v3441200, Lj1g3v3441620, Lj1g3v3444300, Lj1g3v3767080, Lj1g3v3892360, Lj1g3v3902770, Lj1g3v3944870, Lj1g3v3975510, Lj1g3v4012630, Lj1g3v4047260,
Lj1g3v4093320, Lj1g3v4226870, Lj1g3v4435530, Lj1g3v4446640, Lj1g3v4450460, Lj1g3v4484120, Lj1g3v4515650, Lj1g3v4515740, Lj1g3v4694340, Lj1g3v4763970, Lj1g3v4790840, Lj1g3v4830200, Lj1g3v4919940, Lj1g3v4931110, Lj1g3v4931120, Lj1g3v4931150, Lj1g3v4931670, Lj1g3v4996170, Lj2g3v0093600, Lj2g3v0136490, Lj2g3v0360220, Lj2g3v0438990, Lj2g3v0451480, Lj2g3v0523390, Lj2g3v0523400,
Lj2g3v0621340, Lj2g3v0632250, Lj2g3v0632420, Lj2g3v0632800, Lj2g3v0719120, Lj2g3v0741980, Lj2g3v0766490, Lj2g3v0798810, Lj2g3v0915060, Lj2g3v0921580, Lj2g3v1024060, Lj2g3v1069130, Lj2g3v1102930, Lj2g3v1105260, Lj2g3v1168760, Lj2g3v1192920, Lj2g3v1196560, Lj2g3v1203470, Lj2g3v1252690, Lj2g3v1354640, Lj2g3v1415170, Lj2g3v1455100, Lj2g3v1467630, Lj2g3v1498230, Lj2g3v1550180,
Lj2g3v1647720, Lj2g3v1659310, Lj2g3v1757150, Lj2g3v1828780, Lj2g3v1876630, Lj2g3v1932940, Lj2g3v1981890, Lj2g3v1984150, Lj2g3v2001550, Lj2g3v2002410, Lj2g3v2135920, Lj2g3v2171940, Lj2g3v2413520, Lj2g3v2413530, Lj2g3v2688010, Lj2g3v2688020, Lj2g3v2902330, Lj2g3v2997220, Lj2g3v3059780, Lj2g3v3336090, Lj2g3v3339050, Lj3g3v0012270, Lj3g3v0381660, Lj3g3v0428980, Lj3g3v0429480,
Lj3g3v0459900, Lj3g3v0548300, Lj3g3v0618150, Lj3g3v0669140, Lj3g3v0697020, Lj3g3v0718560, Lj3g3v0744750, Lj3g3v0755200, Lj3g3v0807640, Lj3g3v1011140, Lj3g3v1011150, Lj3g3v1059130, Lj3g3v1075000, Lj3g3v1131240, Lj3g3v1131260, Lj3g3v1282320, Lj3g3v1294590, Lj3g3v1294600, Lj3g3v1729140, Lj3g3v1866000, Lj3g3v2040170, Lj3g3v2174810, Lj3g3v2388680, Lj3g3v2388690, Lj3g3v2481980,
Lj3g3v2576570, Lj3g3v2576910, Lj3g3v2838520, Lj3g3v2851220, Lj3g3v2886930, Lj3g3v2994480, Lj3g3v3155130, Lj3g3v3155140, Lj3g3v3292720, Lj3g3v3312860, Lj3g3v3326040, Lj3g3v3338320, Lj4g3v0070810, Lj4g3v0119560, Lj4g3v0120440, Lj4g3v0333650, Lj4g3v0338180, Lj4g3v0484510, Lj4g3v0486280, Lj4g3v0510290, Lj4g3v0620280, Lj4g3v0620490, Lj4g3v0633570, Lj4g3v0643970, Lj4g3v0654640,
Lj4g3v0985600, Lj4g3v1047900, Lj4g3v1107950, Lj4g3v1214810, Lj4g3v1389090, Lj4g3v1389440, Lj4g3v1682000, Lj4g3v1881510, Lj4g3v2020360, Lj4g3v2020370, Lj4g3v2081420, Lj4g3v2093690, Lj4g3v2139220, Lj4g3v2139270, Lj4g3v2179270, Lj4g3v2214870, Lj4g3v2215120, Lj4g3v2215460, Lj4g3v2294450, Lj4g3v2313530, Lj4g3v2389480, Lj4g3v2742790, Lj4g3v2990110, Lj4g3v2990120, Lj4g3v3014390,
Lj4g3v3093860, Lj4g3v3114740, Lj4g3v3114750, Lj5g3v0035470, Lj5g3v0035480, Lj5g3v0165540, Lj5g3v0265830, Lj5g3v0391630, Lj5g3v0434810, Lj5g3v0508340, Lj5g3v0524220, Lj5g3v0526560, Lj5g3v0528690, Lj5g3v0528970, Lj5g3v0529000, Lj5g3v0627050, Lj5g3v0670700, Lj5g3v0841110, Lj5g3v0878400, Lj5g3v0900840, Lj5g3v0975590, Lj5g3v0998680, Lj5g3v1004340, Lj5g3v1016920, Lj5g3v1017020,
Lj5g3v1017030, Lj5g3v1131950, Lj5g3v1204380, Lj5g3v1328770, Lj5g3v1351950, Lj5g3v1498020, Lj5g3v1598290, Lj5g3v1697040, Lj5g3v1697060, Lj5g3v1737100, Lj5g3v1774580, Lj5g3v1796890, Lj5g3v1849420, Lj5g3v2044990, Lj5g3v2045000, Lj5g3v2045190, Lj5g3v2241090, Lj6g3v0028810, Lj6g3v0057930, Lj6g3v0483970, Lj6g3v0521650, Lj6g3v0528360, Lj6g3v0670000, Lj6g3v0815760, Lj6g3v0856560,
Lj6g3v0920890, Lj6g3v1051220, Lj6g3v1077150, Lj6g3v1077980, Lj6g3v1094770, Lj6g3v1313060, Lj6g3v1318390, Lj6g3v1692780, Lj6g3v1752980, Lj6g3v1950730, Lj6g3v1968080, Lj6g3v2017400, Lj6g3v2169710, Lj6g3v2274330, Lj6g3v2275110

Regulon: Lj1g3v0726910 targets
